Organism: Martelella alba. Proteins placed by automatic annotation (unreviewed entries).

Sub-pathway: CMP-3-deoxy-D-manno-octulosonate from 3-deoxy-D-manno-octulosonate and CTP
Step 1 of 1: 3-deoxy-manno-octulosonate cytidylyltransferase (EC 2.7.7.38). Genes: kdsB (FJU08_08820, A0A506UCD2)
  3-deoxy-alpha-D-manno-oct-2-ulosonate + CTP = CMP-3-deoxy-beta-D-manno-octulosonate + diphosphate [RHEA:23448]

Pathway: CMP-3-deoxy-D-manno-octulosonate biosynthesis (nucleotide-sugar biosynthesis) in Martelella alba.
